One subsystem of EMBL GEMs Janibacter anophelis NBRC 107843, a genome-scale metabolic model of Janibacter anophelis NBRC 107843: 72 reactions and 14 genes.
The model file names no subsystems; reactions are grouped by the subsystem or pathway that their identifiers have in BiGG, VMH, KEGG or MetaCyc, so a group may be only a fragment of its pathway.

reaction | equation | compartment | EC | gene rule | PMID
2-acyl-glycerophospho-ethanolamine acyltransferase (n-C12:0) | 2-Acyl-sn-glycero-3-phosphoethanolamine (n-C12:0) + ATP + Dodecanoate (n-C12:0) -> AMP + Phosphatidylethanolamine (didodecanoyl, n-C12:0) + Diphosphate | cytosol | - | WP_068318226.1 or WP_068318638.1 | -
2-acyl-glycerophospho-ethanolamine acyltransferase (n-C14:0) | 2-Acyl-sn-glycero-3-phosphoethanolamine (n-C14:0) + ATP + Tetradecanoate (n-C14:0) -> AMP + Phosphatidylethanolamine (ditetradecanoyl, n-C14:0) + Diphosphate | cytosol | - | WP_068318226.1 or WP_068318638.1 | -
2-acyl-glycerophospho-ethanolamine acyltransferase (n-C18:1) | 2-Acyl-sn-glycero-3-phosphoethanolamine (n-C18:1) + ATP + Octadecenoate (n-C18:1) -> AMP + Phosphatidylethanolamine (dioctadec-11-enoyl, n-C18:1) + Diphosphate | cytosol | - | WP_068318226.1 or WP_068318638.1 | -
2-acyl-glycerophospho-glycerol acyltransferase (n-C12:0) | 2-Acyl-sn-glycero-3-phosphoglycerol (n-C12:0) + ATP + Dodecanoate (n-C12:0) -> AMP + Phosphatidylglycerol (didodecanoyl, n-C12:0) + Diphosphate | cytosol | - | WP_068318226.1 or WP_068318638.1 | -
2-acyl-glycerophospho-glycerol acyltransferase (n-C14:0) | 2-Acyl-sn-glycero-3-phosphoglycerol (n-C14:0) + ATP + Tetradecanoate (n-C14:0) -> AMP + Phosphatidylglycerol (ditetradecanoyl, n-C14:0) + Diphosphate | cytosol | - | WP_068318226.1 or WP_068318638.1 | -
2-acyl-glycerophospho-glycerol acyltransferase (n-C18:1) | 2-Acyl-sn-glycero-3-phosphoglycerol (n-C18:1) + ATP + Octadecenoate (n-C18:1) -> AMP + Phosphatidylglycerol (dioctadec-11-enoyl, n-C18:1) + Diphosphate | cytosol | - | WP_068318226.1 or WP_068318638.1 | -
Diacylglycerol kinase (n-C16:0) | 1,2-Diacyl-sn-glycerol (dihexadecanoyl, n-C16:0) + ATP -> ADP + H+ + 1,2-dihexadecanoyl-sn-glycerol 3-phosphate | cytosol | 2.7.1.107 | - | -
CDP-diacylglycerol synthetase (n-C16:0) | CTP + H+ + 1,2-dihexadecanoyl-sn-glycerol 3-phosphate -> CDP-1,2-dihexadecanoylglycerol + Diphosphate | cytosol | 2.7.7.41 | WP_068312214.1 | -
Phosphatidylglycerol synthase (n-C16:0) | CDP-1,2-dihexadecanoylglycerol + Glycerol 3-phosphate -> CMP + H+ + Phosphatidylglycerophosphate (dihexadecanoyl, n-C16:0) | cytosol | 2.7.8.5 | WP_084360129.1 | -
Phosphatidylserine syntase (n-C16:0) | CDP-1,2-dihexadecanoylglycerol + L-Serine -> CMP + H+ + Phosphatidylserine (dihexadecanoyl, n-C16:0) | cytosol | 2.7.8.8 | - | -
Phosphatidylserine decarboxylase (n-C16:0) | H+ + Phosphatidylserine (dihexadecanoyl, n-C16:0) -> CO2 + Phosphatidylethanolamine (dihexadecanoyl, n-C16:0) | cytosol | 4.1.1.65 | - | -
Glycerophosphodiester phosphodiesterase (Glycerophosphocholine) | Sn-Glycero-3-phosphocholine + H2O -> Choline + Glycerol 3-phosphate + H+ | periplasm | 3.1.4.46 | WP_084360196.1 | -
Glycerophosphodiester phosphodiesterase (Glycerophosphoethanolamine) | Sn-Glycero-3-phosphoethanolamine + H2O -> Ethanolamine + Glycerol 3-phosphate + H+ | periplasm | 3.1.4.46 | WP_084360196.1 | -
Glycerophosphodiester phosphodiesterase (Glycerophosphoglycerol) | Glycerophosphoglycerol + H2O -> Glycerol + Glycerol 3-phosphate + H+ | periplasm | 3.1.4.46 | WP_084360196.1 | -
Cardiolipin synthase (periplasmic, n-C16:0) | 2 Phosphatidylglycerol (dihexadecanoyl, n-C16:0) <-> Cardiolipin (tetrahexadecanoyl, n-C16:0) + Glycerol | periplasm | - | WP_068315355.1 | -
Cardiolipin hydrolase (periplasm, n-C16:0) | Cardiolipin (tetrahexadecanoyl, n-C16:0) + H2O -> H+ + 1,2-dihexadecanoyl-sn-glycerol 3-phosphate + Phosphatidylglycerol (dihexadecanoyl, n-C16:0) | periplasm | - | - | -
Phosphatidate phosphatase (periplasmic, n-C16:0) | H2O + 1,2-dihexadecanoyl-sn-glycerol 3-phosphate -> 1,2-Diacyl-sn-glycerol (dihexadecanoyl, n-C16:0) + Phosphate | periplasm | 3.1.3.4 | - | -
Phospholipase A1 (phosphatidylglycerol, n-C16:0) (periplasm) | H2O + Phosphatidylglycerol (dihexadecanoyl, n-C16:0) -> 2-Acyl-sn-glycero-3-phosphoglycerol (n-C16:0) + H+ + Hexadecanoate (n-C16:0) | periplasm | - | - | -
Lysophospholipase L2 (2-acylglycerophosphotidate, n-C14:1) | 2-tetradec-7-enoyl-sn-glycerol 3-phosphate + H2O -> Glycerol 3-phosphate + 2 H+ + Tetradecenoate (n-C14:1) | cytosol | 3.1.1.5 | - | -
Glycerol-3-phosphate acyltransferase (C12:0) | Dodecanoyl-ACP (n-C12:0ACP) + Glycerol 3-phosphate -> 1-dodecanoyl-sn-glycerol 3-phosphate + Acyl carrier protein | cytosol | 2.3.1.15 | - | -
1-tetradecanoyl-sn-glycerol 3-phosphate O-acyltransferase (n-C12:0) | 1-dodecanoyl-sn-glycerol 3-phosphate + Dodecanoyl-ACP (n-C12:0ACP) -> Acyl carrier protein + 1,2-didodecanoyl-sn-glycerol 3-phosphate | cytosol | 2.3.1.51 | WP_068318720.1 | -
Glycerol-3-phosphate acyltransferase (C14:0) | Glycerol 3-phosphate + Myristoyl-ACP (n-C14:0ACP) -> 1-tetradecanoyl-sn-glycerol 3-phosphate + Acyl carrier protein | cytosol | 2.3.1.15 | - | -
1-tetradecanoyl-sn-glycerol 3-phosphate O-acyltransferase (n-C14:0) | 1-tetradecanoyl-sn-glycerol 3-phosphate + Myristoyl-ACP (n-C14:0ACP) -> Acyl carrier protein + 1,2-ditetradecanoyl-sn-glycerol 3-phosphate | cytosol | 2.3.1.51 | WP_068318720.1 | -
Glycerol-3-phosphate acyltransferase (C14:1) | Glycerol 3-phosphate + Cis-tetradec-7-enoyl-[acyl-carrier protein] (n-C14:1) -> 1-tetradec-7-enoyl-sn-glycerol 3-phosphate + Acyl carrier protein | cytosol | 2.3.1.15 | - | -
1-tetradec-7-enoyl-sn-glycerol 3-phosphate O-acyltransferase (n-C14:1) | 1-tetradec-7-enoyl-sn-glycerol 3-phosphate + Cis-tetradec-7-enoyl-[acyl-carrier protein] (n-C14:1) -> Acyl carrier protein + 1,2-ditetradec-7-enoyl-sn-glycerol 3-phosphate | cytosol | 2.3.1.51 | WP_068318720.1 | -
Glycerol-3-phosphate acyltransferase (C16:0) | Glycerol 3-phosphate + Palmitoyl-ACP (n-C16:0ACP) -> 1-hexadecanoyl-sn-glycerol 3-phosphate + Acyl carrier protein | cytosol | 2.3.1.15 | - | -
1-hexadecanoyl-sn-glycerol 3-phosphate O-acyltransferase (n-C16:0) | 1-hexadecanoyl-sn-glycerol 3-phosphate + Palmitoyl-ACP (n-C16:0ACP) -> Acyl carrier protein + 1,2-dihexadecanoyl-sn-glycerol 3-phosphate | cytosol | 2.3.1.51 | WP_068314156.1 or WP_068316792.1 or WP_068318720.1 | -
Glycerol-3-phosphate acyltransferase (C16:1) | Glycerol 3-phosphate + Cis-hexadec-9-enoyl-[acyl-carrier protein] (n-C16:1) -> 1-hexadec-9-enoyl-sn-glycerol 3-phosphate + Acyl carrier protein | cytosol | 2.3.1.15 | - | -
1-hexadec-7-enoyl-sn-glycerol 3-phosphate O-acyltransferase (n-C16:1) | 1-hexadec-9-enoyl-sn-glycerol 3-phosphate + Cis-hexadec-9-enoyl-[acyl-carrier protein] (n-C16:1) -> Acyl carrier protein + 1,2-dihexadec-9-enoyl-sn-glycerol 3-phosphate | cytosol | 2.3.1.51 | WP_068318720.1 | -
Glycerol-3-phosphate acyltransferase (C18:0) | Glycerol 3-phosphate + Octadecanoyl-ACP (n-C18:0ACP) -> 1-octadecanoyl-sn-glycerol 3-phosphate + Acyl carrier protein | cytosol | 2.3.1.15 | - | -
1-octadecanoyl-sn-glycerol 3-phosphate O-acyltransferase (n-C18:0) | 1-octadecanoyl-sn-glycerol 3-phosphate + Octadecanoyl-ACP (n-C18:0ACP) -> Acyl carrier protein + 1,2-dioctadecanoyl-sn-glycerol 3-phosphate | cytosol | 2.3.1.51 | WP_068318720.1 | -
CDP-diacylglycerol synthetase (n-C18:0) | CTP + H+ + 1,2-dioctadecanoyl-sn-glycerol 3-phosphate -> CDP-1,2-dioctadecanoylglycerol + Diphosphate | cytosol | 2.7.7.41 | - | -
Phosphatidylserine syntase (n-C18:0) | CDP-1,2-dioctadecanoylglycerol + L-Serine -> CMP + H+ + Phosphatidylserine (dioctadecanoyl, n-C18:0) | cytosol | 2.7.8.8 | - | -
Phosphatidylserine decarboxylase (n-C18:0) | H+ + Phosphatidylserine (dioctadecanoyl, n-C18:0) -> CO2 + Phosphatidylethanolamine (dioctadecanoyl, n-C18:0) | cytosol | 4.1.1.65 | - | -
Glycerol-3-phosphate acyltransferase (C18:1) | Glycerol 3-phosphate + Cis-octadec-11-enoyl-[acyl-carrier protein] (n-C18:1) -> 1-octadec-11-enoyl-sn-glycerol 3-phosphate + Acyl carrier protein | cytosol | 2.3.1.15 | - | -
1-octadec-7-enoyl-sn-glycerol 3-phosphate O-acyltransferase (n-C18:1) | 1-octadec-11-enoyl-sn-glycerol 3-phosphate + Cis-octadec-11-enoyl-[acyl-carrier protein] (n-C18:1) -> Acyl carrier protein + 1,2-dioctadec-11-enoyl-sn-glycerol 3-phosphate | cytosol | 2.3.1.51 | WP_068318720.1 | -
Glycerol-3-phosphate dehydrogenase (NAD) | Glycerol 3-phosphate + Nicotinamide adenine dinucleotide <-> Dihydroxyacetone phosphate + H+ + Nicotinamide adenine dinucleotide - reduced | cytosol | 1.1.1.94 | WP_068312500.1 or WP_068315123.1 or WP_068315538.1 | -
2-acyl-glycerophospho-ethanolamine acyltransferase (n-C14:1) | 2-Acyl-sn-glycero-3-phosphoethanolamine (n-C14:1) + ATP + Tetradecenoate (n-C14:1) -> AMP + Phosphatidylethanolamine (ditetradec-7-enoyl, n-C14:1) + Diphosphate | cytosol | - | WP_068318226.1 or WP_068318638.1 | -
2-acyl-glycerophospho-glycerol acyltransferase (n-C14:1) | 2-Acyl-sn-glycero-3-phosphoglycerol (n-C14:1) + ATP + Tetradecenoate (n-C14:1) -> AMP + Phosphatidylglycerol (ditetradec-7-enoyl, n-C14:1) + Diphosphate | cytosol | - | WP_068318226.1 or WP_068318638.1 | -
Lysophospholipase L2 (2-acylglycerophosphotidate, n-C16:1) | 2-hexadec-9-enoyl-sn-glycerol 3-phosphate + H2O -> Glycerol 3-phosphate + 2 H+ + Hexadecenoate (n-C16:1) | cytosol | - | - | -
2-acyl-glycerophospho-ethanolamine acyltransferase (n-C16:1) | 2-Acyl-sn-glycero-3-phosphoethanolamine (n-C16:1) + ATP + Hexadecenoate (n-C16:1) -> AMP + Phosphatidylethanolamine (dihexadec-9enoyl, n-C16:1) + Diphosphate | cytosol | - | WP_068318226.1 or WP_068318638.1 | -
2-acyl-glycerophospho-glycerol acyltransferase (n-C16:1) | 2-Acyl-sn-glycero-3-phosphoglycerol (n-C16:1) + ATP + Hexadecenoate (n-C16:1) -> AMP + Phosphatidylglycerol (dihexadec-9-enoyl, n-C16:1) + Diphosphate | cytosol | - | WP_068318226.1 or WP_068318638.1 | -
Lysophospholipase L2 (2-acylglycerophosphoethanolamine, n-C16:0) | 2-Acyl-sn-glycero-3-phosphoethanolamine (n-C16:0) + H2O -> Sn-Glycero-3-phosphoethanolamine + H+ + Hexadecanoate (n-C16:0) | cytosol | 3.1.1.5 | WP_084360171.1 | -
Glycerophosphodiester phosphodiesterase (Glycerophosphoethanolamine) | Sn-Glycero-3-phosphoethanolamine + H2O -> Ethanolamine + Glycerol 3-phosphate + H+ | cytosol | 3.1.4.46 | WP_068318042.1 or WP_084360196.1 | -
2-acyl-glycerophospho-ethanolamine acyltransferase (n-C16:0) | 2-Acyl-sn-glycero-3-phosphoethanolamine (n-C16:0) + ATP + Hexadecanoate (n-C16:0) -> AMP + Phosphatidylethanolamine (dihexadecanoyl, n-C16:0) + Diphosphate | cytosol | 2.3.1.40 | WP_068318226.1 or WP_068318638.1 | -
2-acyl-glycerophospho-glycerol acyltransferase (n-C16:0) | 2-Acyl-sn-glycero-3-phosphoglycerol (n-C16:0) + ATP + Hexadecanoate (n-C16:0) -> AMP + Phosphatidylglycerol (dihexadecanoyl, n-C16:0) + Diphosphate | cytosol | - | WP_068318226.1 or WP_068318638.1 | -
Lysophospholipase L2 (2-acylglycerophosphoethanolamine, n-C18:0) | 2-Acyl-sn-glycero-3-phosphoethanolamine (n-C18:0) + H2O -> Sn-Glycero-3-phosphoethanolamine + H+ + Octadecanoate (n-C18:0) | cytosol | 3.1.1.5 | WP_084360171.1 | -
2-acyl-glycerophospho-ethanolamine acyltransferase (n-C18:0) | 2-Acyl-sn-glycero-3-phosphoethanolamine (n-C18:0) + ATP + Octadecanoate (n-C18:0) -> AMP + Phosphatidylethanolamine (dioctadecanoyl, n-C18:0) + Diphosphate | cytosol | 2.3.1.40 | WP_068318226.1 or WP_068318638.1 | -
2-acyl-glycerophospho-glycerol acyltransferase (n-C18:0) | 2-Acyl-sn-glycero-3-phosphoglycerol (n-C18:0) + ATP + Octadecanoate (n-C18:0) -> AMP + Phosphatidylglycerol (dioctadecanoyl, n-C18:0) + Diphosphate | cytosol | - | WP_068318226.1 or WP_068318638.1 | -
Phosphatidylglycerol phosphate phosphatase (periplasm, n-C16:0) | H2O + Phosphatidylglycerophosphate (dihexadecanoyl, n-C16:0) -> Phosphatidylglycerol (dihexadecanoyl, n-C16:0) + Phosphate | periplasm | 3.1.3.27 | - | -
Phospholipase A1 (phosphatidate, n-C14:1) (periplasm) | H2O + 1,2-ditetradec-7-enoyl-sn-glycerol 3-phosphate -> 2-tetradec-7-enoyl-sn-glycerol 3-phosphate + Tetradecenoate (n-C14:1) | periplasm | 3.1.1.32 | - | -
Phospholipase A1 (phosphatidate, n-C16:1) (periplasm) | H2O + 1,2-dihexadec-9-enoyl-sn-glycerol 3-phosphate -> 2-hexadec-9-enoyl-sn-glycerol 3-phosphate + Hexadecenoate (n-C16:1) | periplasm | - | - | -
Phospholipase A1 (phosphatidylethanolamine, n-C12:0) (periplasm) | H2O + Phosphatidylethanolamine (didodecanoyl, n-C12:0) -> 2-Acyl-sn-glycero-3-phosphoethanolamine (n-C12:0) + Dodecanoate (n-C12:0) + H+ | periplasm | - | - | -
Phospholipase A1 (phosphatidylethanolamine, n-C14:0) (periplasm) | H2O + Phosphatidylethanolamine (ditetradecanoyl, n-C14:0) -> 2-Acyl-sn-glycero-3-phosphoethanolamine (n-C14:0) + H+ + Tetradecanoate (n-C14:0) | periplasm | - | - | -
Phospholipase A1 (phosphatidylethanolamine, n-C14:1) (periplasm) | H2O + Phosphatidylethanolamine (ditetradec-7-enoyl, n-C14:1) -> 2-Acyl-sn-glycero-3-phosphoethanolamine (n-C14:1) + H+ + Tetradecenoate (n-C14:1) | periplasm | - | - | -
Phospholipase A1 (phosphatidylethanolamine, n-C16:0) (periplasm) | H2O + Phosphatidylethanolamine (dihexadecanoyl, n-C16:0) -> 2-Acyl-sn-glycero-3-phosphoethanolamine (n-C16:0) + H+ + Hexadecanoate (n-C16:0) | periplasm | 3.1.1.32 | - | -
Phospholipase A1 (phosphatidylethanolamine, n-C16:1) (periplasm) | H2O + Phosphatidylethanolamine (dihexadec-9enoyl, n-C16:1) -> 2-Acyl-sn-glycero-3-phosphoethanolamine (n-C16:1) + H+ + Hexadecenoate (n-C16:1) | periplasm | - | - | -
Phospholipase A1 (phosphatidylethanolamine, n-C18:0) (periplasm) | H2O + Phosphatidylethanolamine (dioctadecanoyl, n-C18:0) -> 2-Acyl-sn-glycero-3-phosphoethanolamine (n-C18:0) + H+ + Octadecanoate (n-C18:0) | periplasm | 3.1.1.32 | - | -
Phospholipase A1 (phosphatidylethanolamine, n-C18:1) (periplasm) | H2O + Phosphatidylethanolamine (dioctadec-11-enoyl, n-C18:1) -> 2-Acyl-sn-glycero-3-phosphoethanolamine (n-C18:1) + H+ + Octadecenoate (n-C18:1) | periplasm | - | - | -
Phospholipase A1 (phosphatidylglycerol, n-C12:0) (periplasm) | H2O + Phosphatidylglycerol (didodecanoyl, n-C12:0) -> 2-Acyl-sn-glycero-3-phosphoglycerol (n-C12:0) + Dodecanoate (n-C12:0) + H+ | periplasm | - | - | -
Phospholipase A1 (phosphatidylglycerol, n-C14:0) (periplasm) | H2O + Phosphatidylglycerol (ditetradecanoyl, n-C14:0) -> 2-Acyl-sn-glycero-3-phosphoglycerol (n-C14:0) + H+ + Tetradecanoate (n-C14:0) | periplasm | - | - | -
Phospholipase A1 (phosphatidylglycerol, n-C14:1) (periplasm) | H2O + Phosphatidylglycerol (ditetradec-7-enoyl, n-C14:1) -> 2-Acyl-sn-glycero-3-phosphoglycerol (n-C14:1) + H+ + Tetradecenoate (n-C14:1) | periplasm | - | - | -
Phospholipase A1 (phosphatidylglycerol, n-C16:1) (periplasm) | H2O + Phosphatidylglycerol (dihexadec-9-enoyl, n-C16:1) -> 2-Acyl-sn-glycero-3-phosphoglycerol (n-C16:1) + H+ + Hexadecenoate (n-C16:1) | periplasm | - | - | -
Phospholipase A1 (phosphatidylglycerol, n-C18:0) (periplasm) | H2O + Phosphatidylglycerol (dioctadecanoyl, n-C18:0) -> 2-Acyl-sn-glycero-3-phosphoglycerol (n-C18:0) + H+ + Octadecanoate (n-C18:0) | periplasm | - | - | -
Phospholipase A1 (phosphatidylglycerol, n-C18:1) (periplasm) | H2O + Phosphatidylglycerol (dioctadec-11-enoyl, n-C18:1) -> 2-Acyl-sn-glycero-3-phosphoglycerol (n-C18:1) + H+ + Octadecenoate (n-C18:1) | periplasm | - | - | -
Phospholipase A2 (phosphatidate, n-C12:0) (periplasm) | H2O + 1,2-didodecanoyl-sn-glycerol 3-phosphate -> 1-dodecanoyl-sn-glycerol 3-phosphate + Dodecanoate (n-C12:0) + H+ | periplasm | 3.1.1.4 | - | -
Lysophospholipase L1 (2-acylglycerophosphotidate, n-C12:0) (periplasm) | 1-dodecanoyl-sn-glycerol 3-phosphate + H2O -> Dodecanoate (n-C12:0) + Glycerol 3-phosphate + H+ | periplasm | 3.1.1.5 | - | -
Phospholipase A2 (phosphatidate, n-C14:0) (periplasm) | H2O + 1,2-ditetradecanoyl-sn-glycerol 3-phosphate -> 1-tetradecanoyl-sn-glycerol 3-phosphate + H+ + Tetradecanoate (n-C14:0) | periplasm | 3.1.1.4 | - | -
Lysophospholipase L1 (2-acylglycerophosphotidate, n-C14:0) (periplasm) | 1-tetradecanoyl-sn-glycerol 3-phosphate + H2O -> Glycerol 3-phosphate + H+ + Tetradecanoate (n-C14:0) | periplasm | 3.1.1.5 | - | -
Phospholipase A2 (phosphatidate, n-C18:1) (periplasm) | H2O + 1,2-dioctadec-11-enoyl-sn-glycerol 3-phosphate -> 1-octadec-11-enoyl-sn-glycerol 3-phosphate + H+ + Octadecenoate (n-C18:1) | periplasm | - | - | -
Lysophospholipase L1 (2-acylglycerophosphotidate, n-C18:1) (periplasm) | 1-octadec-11-enoyl-sn-glycerol 3-phosphate + H2O -> Glycerol 3-phosphate + H+ + Octadecenoate (n-C18:1) | periplasm | - | - | -
Sulfite reductase | 5 H+ + 3 Nicotinamide adenine dinucleotide - reduced + Sulfite -> 3 H2O + Hydrogen sulfide + 3 Nicotinamide adenine dinucleotide | cytosol | - | - | -

Subsystem: Glycerophospholipid metabolism